Organism: Gossypium armourianum. Proteins placed by automatic annotation (unreviewed entries).

Sub-pathway: N(2)-acetyl-L-ornithine from L-glutamate
Step 1 of 4: amino-acid N-acetyltransferase (EC 2.3.1.1). Genes: Goarm_021139 (A0A7J9IQU0)
  L-glutamate + acetyl-CoA = N-acetyl-L-glutamate + CoA + H(+) [RHEA:24292]

Not placed at a step:
Other members. Genes: Goarm_021139 (A0A7J9IRP9), Goarm_014906 (A0A7J9J7K5), Goarm_016970 (A0A7J9JDT6), Goarm_003243 (A0A7J9K2J1), Goarm_000249 (A0A7J9K9W1)

Pathway: L-arginine biosynthesis (amino-acid biosynthesis) in Gossypium armourianum.
